# Protein biosynthesis > aminoacyl-tRNA synthetase activities > methionine-tRNA ligase

Organism: Trifolium pratense
Source: MapMan bin assignment (PLAZA 5.0)

Genes assigned to this bin (4):
TPR.G14011 TPR.G16116 TPR.G25404 TPR.G34293

Identifier: 17.2.14
Parent bin: Protein biosynthesis > aminoacyl-tRNA synthetase activities
